Fructose and mannose metabolism - Achromobacter pestifer
KEGG pathway apes00051
Organism: Achromobacter pestifer (Prokaryotes > Bacteria > Betaproteobacteria > Achromobacter)
The steps and any description are KEGG's general ones. This genome's genes are matched to them by orthology.
Class: Metabolism > Carbohydrate metabolism

GDP-Man biosynthesis, Fru-6P => GDP-Man (module M01000, complete in this genome):
1. D-Fructose 6-phosphate <=> D-Mannose 6-phosphate. D-Mannose 6-phosphate <=> D-Fructose 6-phosphate (R00772, EC 5.3.1.8). Catalysed by mannose-1-phosphate guanylyltransferase / mannose-6-phosphate isomerase: FOC84_23455.
2. D-Mannose 6-phosphate <=> D-Mannose 1-phosphate (R01818, EC 5.4.2.8). Catalysed by phosphomannomutase / phosphoglucomutase: FOC84_17755, FOC84_23480.
3. D-Mannose 1-phosphate => GDP-mannose. GTP + D-Mannose 1-phosphate <=> Diphosphate + GDP-mannose (R00885, EC 2.7.7.13). Catalysed by mannose-1-phosphate guanylyltransferase / mannose-6-phosphate isomerase: FOC84_23455.

GDP-L-Fuc biosynthesis, GDP-Man => GDP-L-Fuc (module M01016, complete in this genome):
1. GDP-mannose => GDP-4-dehydro-6-deoxy-D-mannose. GDP-mannose <=> GDP-4-dehydro-6-deoxy-D-mannose + H2O (R00888, EC 4.2.1.47). Catalysed by GDPmannose 4,6-dehydratase: gmd (FOC84_23445).
2. GDP-4-dehydro-6-deoxy-D-mannose => GDP-L-fucose. GDP-L-fucose + NADP+ <=> GDP-4-dehydro-6-deoxy-D-mannose + NADPH + H+ (R05692, EC 1.1.1.271). Catalysed by GDP-L-fucose synthase: FOC84_23440.

Further reactions:
- D-Fructose 1,6-bisphosphate => D-Fructose 6-phosphate. D-Fructose 1,6-bisphosphate + H2O <=> D-Fructose 6-phosphate + Orthophosphate (R00762, EC 3.1.3.11). Catalysed by fructose-1,6-bisphosphatase I: FOC84_03050.
- D-Fructose 1,6-bisphosphate <=> D-Glyceraldehyde 3-phosphate. D-Fructose 1,6-bisphosphate <=> Glycerone phosphate + D-Glyceraldehyde 3-phosphate (R01068, EC 4.1.2.13). Catalysed by fructose-bisphosphate aldolase, class II: FOC84_20655.
- D-Glyceraldehyde 3-phosphate <=> Glycerone phosphate (R01015, EC 5.3.1.1). Catalysed by triosephosphate isomerase (TIM): FOC84_06360.
- D-Fructose 1-phosphate <=> Glycerone phosphate + D-Glyceraldehyde (R02568, EC 4.1.2.13). Catalysed by fructose-bisphosphate aldolase, class II: FOC84_20655.
- D-Mannose => D-Mannose 6-phosphate. Protein N(pi)-phospho-L-histidine + D-Mannose <=> Protein histidine + D-Mannose 6-phosphate (R02630, EC 2.7.1.191). Catalysed by mannose PTS system EIIA component: FOC84_01580.
- 2,4-Diketo-3-deoxy-L-fuconate => (S)-Lactate. 2,4-Diketo-3-deoxy-L-fuconate + H2O <=> (S)-Lactate + Pyruvate (R10691, EC 3.7.1.26). Catalysed by 2,4-didehydro-3-deoxy-L-rhamnonate hydrolase: FOC84_18160.
- L-Fuculose 1-phosphate => (S)-Lactaldehyde + Glycerone phosphate. L-Fuculose 1-phosphate <=> Glycerone phosphate + (S)-Lactaldehyde (R02262, EC 4.1.2.17). Catalysed by L-fuculose-phosphate aldolase: FOC84_11940, FOC84_22285.
- 2-Dehydro-3-deoxy-L-fuconate => 2,4-Diketo-3-deoxy-L-fuconate. 2-Dehydro-3-deoxy-L-fuconate + NAD+ <=> 2,4-Diketo-3-deoxy-L-fuconate + NADH + H+ (R10690, EC 1.1.1.434). Catalysed by 2-dehydro-3-deoxy-L-fuconate 4-dehydrogenase: FOC84_18155.

Other genes on the map:
- FOC84_33235: aldolase [K29131; EC 1.13.12.25]

Modules complete in this genome:
- GDP-L-Fuc biosynthesis, GDP-Man => GDP-L-Fuc (M01016)
- GDP-Man biosynthesis, Fru-6P => GDP-Man (M01000)
